Monobactam biosynthesis - Candidatus Pelagibacter sp. IMCC9063
KEGG pathway pel00261
Organism: Candidatus Pelagibacter sp. IMCC9063 (Prokaryotes > Bacteria > Alphaproteobacteria > Pelagibacter)
The steps and any description are KEGG's general ones. This genome's genes are matched to them by orthology.
Class: Metabolism > Biosynthesis of other secondary metabolites

Reactions
- L-Aspartate => 4-Phospho-L-aspartate. ATP + L-Aspartate <=> ADP + 4-Phospho-L-aspartate (R00480, EC 2.7.2.4). Catalysed by aspartate kinase: SAR11G3_00144.
- Pyruvate + L-Aspartate 4-semialdehyde => (2S,4S)-4-Hydroxy-2,3,4,5-tetrahydrodipicolinate. L-Aspartate 4-semialdehyde + Pyruvate <=> (2S,4S)-4-Hydroxy-2,3,4,5-tetrahydrodipicolinate + H2O (R10147, EC 4.3.3.7). Catalysed by 4-hydroxy-tetrahydrodipicolinate synthase: SAR11G3_01176.
- (2S,4S)-4-Hydroxy-2,3,4,5-tetrahydrodipicolinate => 2,3,4,5-Tetrahydrodipicolinate. 2,3,4,5-Tetrahydrodipicolinate + NAD+ + H2O <=> (2S,4S)-4-Hydroxy-2,3,4,5-tetrahydrodipicolinate + NADH + H+ (R04198, EC 1.17.1.8). Catalysed by 4-hydroxy-tetrahydrodipicolinate reductase: SAR11G3_00433.
- (2S,4S)-4-Hydroxy-2,3,4,5-tetrahydrodipicolinate => 2,3,4,5-Tetrahydrodipicolinate. 2,3,4,5-Tetrahydrodipicolinate + NADP+ + H2O <=> (2S,4S)-4-Hydroxy-2,3,4,5-tetrahydrodipicolinate + NADPH + H+ (R04199, EC 1.17.1.8). Catalysed by 4-hydroxy-tetrahydrodipicolinate reductase: SAR11G3_00433.

Other genes on the map
- SAR11G3_00471: aspartate-semialdehyde dehydrogenase [K00133; EC 1.2.1.11]
